Pentose and glucuronate interconversions - Boseongicola sp. MH-Pat-all_autometa_1-3
KEGG pathway bosg00040
Organism: Boseongicola sp. MH-Pat-all_autometa_1-3 (Prokaryotes > Bacteria > Alphaproteobacteria > Boseongicola)
The steps and any description are KEGG's general ones. This genome's genes are matched to them by orthology.
Only part of this genome's gene assignments is listed here.
Class: Metabolism > Carbohydrate metabolism

## Reactions
D-Glucose 1-phosphate => UDP-glucose. UTP + D-Glucose 1-phosphate <=> Diphosphate + UDP-glucose (R00289, EC 2.7.7.9). Catalysed by UTP--glucose-1-phosphate uridylyltransferase: galU (GKR98_15250).
D-Xylose <=> D-Xylulose (R01432, EC 5.3.1.5). Catalysed by xylose isomerase: xylA (GKR98_10155), xylA (GKR98_13735).
